One subsystem of EMBL GEMs Spongiibacter tropicus DSM 19543, a genome-scale metabolic model of Spongiibacter tropicus DSM 19543: 8 reactions and 11 genes.
The model file names no subsystems; reactions are grouped by the subsystem or pathway that their identifiers have in BiGG, VMH, KEGG or MetaCyc, so a group may be only a fragment of its pathway.

reaction | equation | compartment | EC | gene rule | PMID
Acetyl-CoA synthetase | Acetate + ATP + CoA => Acetyl-CoA + AMP + Diphosphate | cytosol | 6.2.1.1 | G411_RS0104660 or acs or acs or G411_RS0117995 | -
Acetaldehyde dehydrogenase (acetylating) | Acetaldehyde + CoA + NAD+ <=> Acetyl-CoA + H+ + NADH | cytosol | 1.2.1.10 | G411_RS0103100 or G411_RS0111155 or G411_RS0106600 | -
Acetaldehyde dehydrogenase | Acetyl-CoA + 2 H+ + 2 NADH => CoA + Ethanol + 2 NAD+ | cytosol | - | G411_RS0106600 | -
Alcohol dehydrogenase (ethanol) | Ethanol + NAD+ <=> Acetaldehyde + H+ + NADH | cytosol | 1.1.1.71 | G411_RS0107520 or G411_RS0110970 or G411_RS0111750 or G411_RS0106600 | -
Alcohol dehydrogenase  reverse rxn  acetaldehyde   ethanol | Acetaldehyde + H+ + NADH => Ethanol + NAD+ | cytosol | 1.1.1.71 | G411_RS0107520 or G411_RS0111750 or G411_RS0106600 | -
Aldose reductase (acetol) | Acetol + H+ + NADPH => (S)-Propane-1,2-diol + NADP+ | cytosol | - | - | -
D-Lactaldehyde NAD+ oxidoreductase (glutathione-formylating) | Reduced glutathione + D-Lactaldehyde + NAD+ <=> H+ + (R)-S-Lactoylglutathione + NADH | cytosol | - | G411_RS0110970 | -
Oxaloacetate decarboxylase | H+ + Oxaloacetate => CO2 + Pyruvate | cytosol | 4.1.1.3 | oadA or eda | -

Genes: G411_RS0103100, G411_RS0111155, G411_RS0106600, G411_RS0104660, acs, G411_RS0117995, G411_RS0107520, G411_RS0111750, G411_RS0110970, oadA, eda

Subsystem: Pyruvate metabolism